Organism: Cesiribacter andamanensis AMV16. Proteins placed by automatic annotation (unreviewed entries).

Sub-pathway: L-cysteine from L-homocysteine and L-serine
Step 1 of 2: cystathionine beta-synthase (EC 4.2.1.22). Genes: cbs (ADICEAN_03386, M7N2E6)
  L-homocysteine + L-serine = L,L-cystathionine + H2O [RHEA:10112]

Sub-pathway: L-cysteine from L-serine
Step 2 of 2: cysteine synthase (EC 2.5.1.47). Genes: cysM (ADICEAN_03636, M7N1R2)
  O-acetyl-L-serine + hydrogen sulfide = L-cysteine + acetate [RHEA:14829]

Pathway: L-cysteine biosynthesis (amino-acid biosynthesis) in Cesiribacter andamanensis AMV16.
